AGORA2 Prevotella veroralis F0319: Lipopolysaccharide biosynthesis
Organism: Prevotella veroralis F0319
30 reactions and 19 genes.
Reactions are grouped by the subsystem they have in other AGORA2 strains.

reaction | equation | compartment | EC | gene rule | PMID
KDOPSr: 3-deoxy-D-manno-octulosonic-acid 8-phosphate synthease, reversible | D-Arabinose 5-phosphate + Water + Phosphoenolpyruvate <-> 3-Deoxy-D-manno-octulosonate 8-phosphate + hydrogenphosphate | cytoplasm | 2.5.1.55 | HMPREF0973_RS04350 | -
KDOPP: 3-deoxy-manno-octulosonate-8-phosphatase | Water + 3-Deoxy-D-manno-octulosonate 8-phosphate -> 3-Deoxy-D-manno-2-octulosonate + hydrogenphosphate | cytoplasm | 3.1.3.45 | WP_004383602.1 or HMPREF0973_RS07720 | -
KDOCT2: 3-deoxy-manno-octulosonate cytidylyltransferase | CTP + 3-Deoxy-D-manno-2-octulosonate -> CMP-3-deoxy-D-manno-octulosonate + Diphosphate | cytoplasm | 2.7.7.38 | WP_004382448.1 or HMPREF0973_RS03090 or HMPREF0973_RS07710 or WP_039851435.1 or HMPREF0973_RS02940 or WP_004382413.1 | -
CDOSKT: 3-deoxy-D-manno-octulosonic acid transferase | CMP-3-deoxy-D-manno-octulosonate + KDO-lipid IV(A) <-> CMP + proton + KDO(2)-lipid IV(A) | cytoplasm | 2.4.99.13 | HMPREF0973_RS03080 | -
EDTXS1: Endotoxin Synthesis (lauroyl transferase) | Dodecanoyl-ACP (n-C12:0ACP) + KDO(2)-lipid IV(A) -> acyl carrier protein + KDO(2)-lipid IV(A) with laurate | cytoplasm | 2.3.1.- | HMPREF0973_RS03085 | -
EDTXS2: Endotoxin Synthesis (myristoyl transferase) | KDO(2)-lipid IV(A) with laurate + Myristoyl-ACP (n-C14:0ACP) -> acyl carrier protein + KDO(2)-lipid (A) | cytoplasm | 2.3.1.- | - | -
HEPT1: heptosyltransferase I (LPS core synthesis) | ADP-L-glycero-D-manno-heptose + KDO(2)-lipid (A) -> ADP + proton + heptosyl-kdo2-lipidA | cytoplasm | 2.4.1.- | - | -
HEPT2: heptosyltransferase II (LPS core synthesis) | ADP-L-glycero-D-manno-heptose + heptosyl-kdo2-lipidA -> ADP + proton + heptosyl-heptosyl-kdo2-lipidA | cytoplasm | 2.4.1.- | - | -
HEPK1: LPS heptose kinase I (LPS core synthesis) | ATP + heptosyl-heptosyl-kdo2-lipidA -> ADP + proton + phospho-heptosyl-heptosyl-kdo2-lipidA | cytoplasm | 2.7.1.166 | - | -
HEPT3: heptosyltransferase III (LPS core synthesis) | ADP-L-glycero-D-manno-heptose + phospho-heptosyl-heptosyl-kdo2-lipidA -> ADP + proton + heptosyl-phospho-heptosyl-heptosyl-kdo2-lipidA | cytoplasm | 2.4.1.- | - | -
HEPK2: LPS heptose kinase II (LPS core synthesis) | ATP + heptosyl-phospho-heptosyl-heptosyl-kdo2-lipidA -> ADP + proton + phospho-heptosyl-phospho-heptosyl-heptosyl-kdo2-lipidA | cytoplasm | 2.7.1.167 | - | -
MOAT3C: 3-deoxy-D-manno-octulosonic acid transferase III (LPS core biosynthesis) | CMP-3-deoxy-D-manno-octulosonate + phospho-heptosyl-phospho-heptosyl-heptosyl-kdo2-lipidA -> CMP + proton + kdo-phospho-heptosyl-phospho-heptosyl-heptosyl-kdo2-lipidA | cytoplasm | 2.4.99.12 | - | -
RHAT1: rhamnosyltransferase I (LPS core biosynthesis) | dTDP-L-rhamnose + kdo-phospho-heptosyl-phospho-heptosyl-heptosyl-kdo2-lipidA -> dTDP + proton + inner core oligosaccharide lipid A (E coli) | cytoplasm | 2.4.1.- | - | -
GLCTR1: glucosyltransferase I (LPS core synthesis) | inner core oligosaccharide lipid A (E coli) + UDPglucose -> glucosyl-inner core oligosaccharide lipid A + proton + UDP | cytoplasm | 2.4.1.- | - | -
GALT1: galactosyltransferase I (LPS core synthesis) | glucosyl-inner core oligosaccharide lipid A + UDPglucose -> galactosyl-glucosyl-inner core oligosaccharide lipid A + proton + UDP | cytoplasm | 2.4.1.- | - | -
GLCTR2: glucosyltransferase II (LPS core synthesis) | galactosyl-glucosyl-inner core oligosaccharide lipid A + UDPglucose -> glucosyl-galactosyl-glucosyl-inner core oligosaccharide lipid A + proton + UDP | cytoplasm | 2.4.1.- | - | -
GLCTR3: glucosyltransferase III (LPS core synthesis) | glucosyl-galactosyl-glucosyl-inner core oligosaccharide lipid A + UDPglucose -> glucosyl-glucosyl-galactosyl-glucosyl-inner core oligosaccharide lipid A + proton + UDP | cytoplasm | 2.4.1.- | - | -
HEPT4: heptosyltransferase IV (LPS core synthesis) | ADP-L-glycero-D-manno-heptose + glucosyl-glucosyl-galactosyl-glucosyl-inner core oligosaccharide lipid A -> ADP + core oligosaccharide lipid A + proton | cytoplasm | 2.4.1.56 | - | -
MOAT: 3-deoxy-D-manno-octulosonic acid transferase | CMP-3-deoxy-D-manno-octulosonate + 2,3,23-Tetrakis(beta-hydroxymyristoyl)-D-glucosaminyl-1,6-beta-D-glucosamine 1,4-bisphosphate -> CMP + proton + KDO-lipid IV(A) | cytoplasm | 2.4.99.12 | HMPREF0973_RS03080 | -
S7PIr: sedoheptulose 7-phosphate isomerase (reversible) | Sedoheptulose 7-phosphate <-> D-Glycero-D-manno-heptose 7-phosphate | cytoplasm | 5.3.1.- | - | -
GMHEPK: D-glycero-D-manno-heptose 7-phosphate kinase | ATP + D-Glycero-D-manno-heptose 7-phosphate -> ADP + D-Glycero-D-manno-heptose 1,7-bisphosphate + proton | cytoplasm | 2.7.1.167, 2.7.7.70 | - | -
GMHEPPA: D-glycero-D-manno-heptose 1,7-bisphosphate phosphatase | D-Glycero-D-manno-heptose 1,7-bisphosphate + Water -> D-Glycero-D-manno-heptose 1-phosphate + hydrogenphosphate | cytoplasm | 3.1.3.82, 3.1.3.83 | - | -
GMHEPAT: D-glycero-D-manno-hepose 1-phosphate adenyltransferase | ATP + D-Glycero-D-manno-heptose 1-phosphate + proton -> ADP-D-glycero-D-manno-heptose + Diphosphate | cytoplasm | 2.7.1.167, 2.7.7.70 | - | -
AGMHE: ADP-D-glycero-D-manno-heptose epimerase | ADP-D-glycero-D-manno-heptose -> ADP-L-glycero-D-manno-heptose | cytoplasm | 5.1.3.20 | - | -
TDPDRRr: dTDP-4-dehydrorhamnose reductase, reversible | dTDP-4-dehydro-6-deoxy-L-mannose(2-) + proton + Nicotinamide adenine dinucleotide phosphate - reduced <-> dTDP-L-rhamnose + Nicotinamide adenine dinucleotide phosphate | cytoplasm | 1.1.1.133 | HMPREF0973_RS06385 or HMPREF0973_RS06385 | -
UHGADA: UDP-3-O-acetylglucosamine deacetylase | Water + UDP-3-O-(3-hydroxytetradecanoyl)-N-acetylglucosamine -> Acetate + UDP-3-O-(3-hydroxytetradecanoyl)-D-glucosamine | cytoplasm | 3.5.1.108 | WP_004383162.1 | -
U23GAAT: UDP-3-O-(3-hydroxymyristoyl)glucosamine acyltransferase | (R)-3-Hydroxytetradecanoyl-[acyl-carrier protein] + UDP-3-O-(3-hydroxytetradecanoyl)-D-glucosamine -> acyl carrier protein + proton + UDP-2,3-bis(3-hydroxytetradecanoyl)glucosamine | cytoplasm | 2.3.1.191 | HMPREF0973_RS05900 | -
LPADSS: Lipid A disaccaride synthase | 2,3-Bis(3-hydroxytetradecanoyl)-beta-D-glucosaminyl 1-phosphate + UDP-2,3-bis(3-hydroxytetradecanoyl)glucosamine -> proton + Lipid A Disaccharide + UDP | cytoplasm | 2.4.1.182 | WP_004382371.1 or HMPREF0973_RS02790 | -
TDSK: Tetraacyldisaccharide 4kinase | ATP + Lipid A Disaccharide -> ADP + proton + 2,3,23-Tetrakis(beta-hydroxymyristoyl)-D-glucosaminyl-1,6-beta-D-glucosamine 1,4-bisphosphate | cytoplasm | 2.7.1.130 | HMPREF0973_RS06590 or WP_004383334.1 | -
USHD: UDP-sugar hydrolase | Water + UDP-2,3-bis(3-hydroxytetradecanoyl)glucosamine -> 2 proton + 2,3-Bis(3-hydroxytetradecanoyl)-beta-D-glucosaminyl 1-phosphate + UMP | cytoplasm | 3.6.1.45 | HMPREF0973_RS11895 | -

Genes: HMPREF0973_RS03080, HMPREF0973_RS03085, WP_004382448.1, HMPREF0973_RS03090, HMPREF0973_RS07710, WP_039851435.1, HMPREF0973_RS02940, WP_004382413.1, WP_004383602.1, HMPREF0973_RS07720, HMPREF0973_RS04350, WP_004382371.1, HMPREF0973_RS02790, HMPREF0973_RS06385, HMPREF0973_RS06590, WP_004383334.1, HMPREF0973_RS05900, WP_004383162.1, HMPREF0973_RS11895